Pathway: Fatty acid biosynthesis - Nostoc punctiforme
KEGG pathway npu00061
Organism: Nostoc punctiforme (Prokaryotes > Bacteria > Cyanobacteriota > Nostoc)
Derived from the reference map by orthology, which does not show that the pathway is active here.
Class: Metabolism > Lipid metabolism

Fatty acid biosynthesis, elongation (module M00083, complete in this genome):
1. Acetyl-[acyl-carrier protein] + Malonyl-[acyl-carrier protein] => Acetoacetyl-[acp]. Acetyl-[acyl-carrier protein] + Malonyl-[acyl-carrier protein] <=> Acetoacetyl-[acp] + CO2 + Acyl-carrier protein (R04355, EC 2.3.1.179). Catalysed by 3-oxoacyl-[acyl-carrier-protein] synthase II: Npun_R4558, Npun_F3640, Npun_R2070.
2. Acetoacetyl-[acp] <=> (3R)-3-Hydroxybutanoyl-[acyl-carrier protein]. (3R)-3-Hydroxybutanoyl-[acyl-carrier protein] + NADP+ <=> Acetoacetyl-[acp] + NADPH + H+ (R04533, EC 1.1.1.100). Catalysed by 3-oxoacyl-[acyl-carrier protein] reductase: Npun_R0619, Npun_F6576, Npun_F2349, Npun_F2112, Npun_F2231, Npun_R0706.
3. (3R)-3-Hydroxybutanoyl-[acyl-carrier protein] <=> But-2-enoyl-[acyl-carrier protein]. (3R)-3-Hydroxybutanoyl-[acyl-carrier protein] <=> But-2-enoyl-[acyl-carrier protein] + H2O (R04428, EC 4.2.1.59). Catalysed by 3-hydroxyacyl-[acyl-carrier-protein] dehydratase: Npun_F2930.
4. But-2-enoyl-[acyl-carrier protein] <=> Butyryl-[acp]. Butyryl-[acp] + NAD+ <=> But-2-enoyl-[acyl-carrier protein] + NADH + H+ (R04429, EC 1.3.1.9). Catalysed by enoyl-[acyl-carrier protein] reductase I: Npun_R5510. Alternatively: Butyryl-[acp] + NADP+ <=> But-2-enoyl-[acyl-carrier protein] + NADPH + H+ (R04430, EC 1.3.1.10). Catalysed by enoyl-[acyl-carrier protein] reductase I: Npun_R5510.
5. Butyryl-[acp] + Malonyl-[acyl-carrier protein] => 3-Oxohexanoyl-[acp]. Butyryl-[acp] + Malonyl-[acyl-carrier protein] <=> 3-Oxohexanoyl-[acp] + CO2 + Acyl-carrier protein (R04952, EC 2.3.1.179). Catalysed by 3-oxoacyl-[acyl-carrier-protein] synthase II: Npun_R4558, Npun_F3640, Npun_R2070.
6. 3-Oxohexanoyl-[acp] <=> (3R)-3-Hydroxyhexanoyl-[acyl-carrier protein]. (3R)-3-Hydroxyhexanoyl-[acyl-carrier protein] + NADP+ <=> 3-Oxohexanoyl-[acp] + NADPH + H+ (R04953, EC 1.1.1.100). Catalysed by 3-oxoacyl-[acyl-carrier protein] reductase: Npun_R0619, Npun_F6576, Npun_F2349, Npun_F2112, Npun_F2231, Npun_R0706.
7. (3R)-3-Hydroxyhexanoyl-[acyl-carrier protein] <=> trans-Hex-2-enoyl-[acp]. (3R)-3-Hydroxyhexanoyl-[acyl-carrier protein] <=> trans-Hex-2-enoyl-[acp] + H2O (R04954, EC 4.2.1.59). Catalysed by 3-hydroxyacyl-[acyl-carrier-protein] dehydratase: Npun_F2930.
8. trans-Hex-2-enoyl-[acp] <=> Hexanoyl-[acp]. Hexanoyl-[acp] + NAD+ <=> trans-Hex-2-enoyl-[acp] + NADH + H+ (R04955, EC 1.3.1.9). Catalysed by enoyl-[acyl-carrier protein] reductase I: Npun_R5510. Alternatively: Hexanoyl-[acp] + NADP+ <=> trans-Hex-2-enoyl-[acp] + NADPH + H+ (R04956, EC 1.3.1.10). Catalysed by enoyl-[acyl-carrier protein] reductase I: Npun_R5510.
9. Hexanoyl-[acp] + Malonyl-[acyl-carrier protein] => 3-Oxooctanoyl-[acp]. Hexanoyl-[acp] + Malonyl-[acyl-carrier protein] <=> 3-Oxooctanoyl-[acp] + CO2 + Acyl-carrier protein (R04957, EC 2.3.1.179). Catalysed by 3-oxoacyl-[acyl-carrier-protein] synthase II: Npun_R4558, Npun_F3640, Npun_R2070.
10. 3-Oxooctanoyl-[acp] <=> (3R)-3-Hydroxyoctanoyl-[acyl-carrier protein]. (3R)-3-Hydroxyoctanoyl-[acyl-carrier protein] + NADP+ <=> 3-Oxooctanoyl-[acp] + NADPH + H+ (R04536, EC 1.1.1.100). Catalysed by 3-oxoacyl-[acyl-carrier protein] reductase: Npun_R0619, Npun_F6576, Npun_F2349, Npun_F2112, Npun_F2231, Npun_R0706.
11. (3R)-3-Hydroxyoctanoyl-[acyl-carrier protein] <=> trans-Oct-2-enoyl-[acp]. (3R)-3-Hydroxyoctanoyl-[acyl-carrier protein] <=> trans-Oct-2-enoyl-[acp] + H2O (R04537, EC 4.2.1.59). Catalysed by 3-hydroxyacyl-[acyl-carrier-protein] dehydratase: Npun_F2930.
12. trans-Oct-2-enoyl-[acp] <=> Octanoyl-[acp]. Octanoyl-[acp] + NAD+ <=> trans-Oct-2-enoyl-[acp] + NADH + H+ (R04958, EC 1.3.1.9). Catalysed by enoyl-[acyl-carrier protein] reductase I: Npun_R5510. Alternatively: Octanoyl-[acp] + NADP+ <=> trans-Oct-2-enoyl-[acp] + NADPH + H+ (R04959, EC 1.3.1.10). Catalysed by enoyl-[acyl-carrier protein] reductase I: Npun_R5510.
13. Octanoyl-[acp] + Malonyl-[acyl-carrier protein] => 3-Oxodecanoyl-[acp]. Octanoyl-[acp] + Malonyl-[acyl-carrier protein] <=> 3-Oxodecanoyl-[acp] + CO2 + Acyl-carrier protein (R04960, EC 2.3.1.179). Catalysed by 3-oxoacyl-[acyl-carrier-protein] synthase II: Npun_R4558, Npun_F3640, Npun_R2070.
14. 3-Oxodecanoyl-[acp] <=> (3R)-3-Hydroxydecanoyl-[acyl-carrier protein]. (3R)-3-Hydroxydecanoyl-[acyl-carrier protein] + NADP+ <=> 3-Oxodecanoyl-[acp] + NADPH (R04534, EC 1.1.1.100). Catalysed by 3-oxoacyl-[acyl-carrier protein] reductase: Npun_R0619, Npun_F6576, Npun_F2349, Npun_F2112, Npun_F2231, Npun_R0706.
15. (3R)-3-Hydroxydecanoyl-[acyl-carrier protein] <=> trans-Dec-2-enoyl-[acp]. (3R)-3-Hydroxydecanoyl-[acyl-carrier protein] <=> trans-Dec-2-enoyl-[acp] + H2O (R04535, EC 4.2.1.59). Catalysed by 3-hydroxyacyl-[acyl-carrier-protein] dehydratase: Npun_F2930.
16. trans-Dec-2-enoyl-[acp] <=> Decanoyl-[acp]. Decanoyl-[acp] + NAD+ <=> trans-Dec-2-enoyl-[acp] + NADH + H+ (R04961, EC 1.3.1.9). Catalysed by enoyl-[acyl-carrier protein] reductase I: Npun_R5510. Alternatively: Decanoyl-[acp] + NADP+ <=> trans-Dec-2-enoyl-[acp] + NADPH + H+ (R04962, EC 1.3.1.10). Catalysed by enoyl-[acyl-carrier protein] reductase I: Npun_R5510.
17. Decanoyl-[acp] + Malonyl-[acyl-carrier protein] => 3-Oxododecanoyl-[acp]. Decanoyl-[acp] + Malonyl-[acyl-carrier protein] <=> 3-Oxododecanoyl-[acp] + CO2 + Acyl-carrier protein (R04963, EC 2.3.1.179). Catalysed by 3-oxoacyl-[acyl-carrier-protein] synthase II: Npun_R4558, Npun_F3640, Npun_R2070.
18. 3-Oxododecanoyl-[acp] <=> (3R)-3-Hydroxydodecanoyl-[acyl-carrier protein]. (3R)-3-Hydroxydodecanoyl-[acyl-carrier protein] + NADP+ <=> 3-Oxododecanoyl-[acp] + NADPH + H+ (R04964, EC 1.1.1.100). Catalysed by 3-oxoacyl-[acyl-carrier protein] reductase: Npun_R0619, Npun_F6576, Npun_F2349, Npun_F2112, Npun_F2231, Npun_R0706.
19. (3R)-3-Hydroxydodecanoyl-[acyl-carrier protein] <=> trans-Dodec-2-enoyl-[acp]. (3R)-3-Hydroxydodecanoyl-[acyl-carrier protein] <=> trans-Dodec-2-enoyl-[acp] + H2O (R04965, EC 4.2.1.59). Catalysed by 3-hydroxyacyl-[acyl-carrier-protein] dehydratase: Npun_F2930.
20. trans-Dodec-2-enoyl-[acp] <=> Dodecanoyl-[acyl-carrier protein]. Dodecanoyl-[acyl-carrier protein] + NAD+ <=> trans-Dodec-2-enoyl-[acp] + NADH + H+ (R04724, EC 1.3.1.9). Catalysed by enoyl-[acyl-carrier protein] reductase I: Npun_R5510. Alternatively: Dodecanoyl-[acyl-carrier protein] + NADP+ <=> trans-Dodec-2-enoyl-[acp] + NADPH + H+ (R04725, EC 1.3.1.10). Catalysed by enoyl-[acyl-carrier protein] reductase I: Npun_R5510.
21. Dodecanoyl-[acyl-carrier protein] + Malonyl-[acyl-carrier protein] => 3-Oxotetradecanoyl-[acp]. Dodecanoyl-[acyl-carrier protein] + Malonyl-[acyl-carrier protein] <=> 3-Oxotetradecanoyl-[acp] + CO2 + Acyl-carrier protein (R04726, EC 2.3.1.179). Catalysed by 3-oxoacyl-[acyl-carrier-protein] synthase II: Npun_R4558, Npun_F3640, Npun_R2070.
22. 3-Oxotetradecanoyl-[acp] <=> (3R)-3-Hydroxytetradecanoyl-[acyl-carrier protein]. (3R)-3-Hydroxytetradecanoyl-[acyl-carrier protein] + NADP+ <=> 3-Oxotetradecanoyl-[acp] + NADPH + H+ (R04566, EC 1.1.1.100). Catalysed by 3-oxoacyl-[acyl-carrier protein] reductase: Npun_R0619, Npun_F6576, Npun_F2349, Npun_F2112, Npun_F2231, Npun_R0706.
23. (3R)-3-Hydroxytetradecanoyl-[acyl-carrier protein] <=> trans-Tetradec-2-enoyl-[acp]. (3R)-3-Hydroxytetradecanoyl-[acyl-carrier protein] <=> trans-Tetradec-2-enoyl-[acp] + H2O (R04568, EC 4.2.1.59). Catalysed by 3-hydroxyacyl-[acyl-carrier-protein] dehydratase: Npun_F2930.
24. trans-Tetradec-2-enoyl-[acp] <=> Tetradecanoyl-[acp]. Tetradecanoyl-[acp] + NAD+ <=> trans-Tetradec-2-enoyl-[acp] + NADH + H+ (R04966, EC 1.3.1.9). Catalysed by enoyl-[acyl-carrier protein] reductase I: Npun_R5510. Alternatively: Tetradecanoyl-[acp] + NADP+ <=> trans-Tetradec-2-enoyl-[acp] + NADPH + H+ (R04967, EC 1.3.1.10). Catalysed by enoyl-[acyl-carrier protein] reductase I: Npun_R5510.
25. Tetradecanoyl-[acp] + Malonyl-[acyl-carrier protein] => 3-Oxohexadecanoyl-[acp]. Tetradecanoyl-[acp] + Malonyl-[acyl-carrier protein] <=> 3-Oxohexadecanoyl-[acp] + CO2 + Acyl-carrier protein (R04968, EC 2.3.1.179). Catalysed by 3-oxoacyl-[acyl-carrier-protein] synthase II: Npun_R4558, Npun_F3640, Npun_R2070.
26. 3-Oxohexadecanoyl-[acp] <=> (3R)-3-Hydroxypalmitoyl-[acyl-carrier protein]. (3R)-3-Hydroxypalmitoyl-[acyl-carrier protein] + NADP+ <=> 3-Oxohexadecanoyl-[acp] + NADPH + H+ (R04543, EC 1.1.1.100). Catalysed by 3-oxoacyl-[acyl-carrier protein] reductase: Npun_R0619, Npun_F6576, Npun_F2349, Npun_F2112, Npun_F2231, Npun_R0706.
27. (3R)-3-Hydroxypalmitoyl-[acyl-carrier protein] <=> trans-Hexadec-2-enoyl-[acp]. (3R)-3-Hydroxypalmitoyl-[acyl-carrier protein] <=> trans-Hexadec-2-enoyl-[acp] + H2O (R04544, EC 4.2.1.59). Catalysed by 3-hydroxyacyl-[acyl-carrier-protein] dehydratase: Npun_F2930.
28. trans-Hexadec-2-enoyl-[acp] <=> Hexadecanoyl-[acp]. Hexadecanoyl-[acp] + NAD+ <=> trans-Hexadec-2-enoyl-[acp] + NADH + H+ (R04969, EC 1.3.1.9). Catalysed by enoyl-[acyl-carrier protein] reductase I: Npun_R5510. Alternatively: Hexadecanoyl-[acp] + NADP+ <=> trans-Hexadec-2-enoyl-[acp] + NADPH + H+ (R04970, EC 1.3.1.10). Catalysed by enoyl-[acyl-carrier protein] reductase I: Npun_R5510.

Fatty acid biosynthesis, initiation (module M00082, complete in this genome):
1. Acetyl-CoA <=> Malonyl-CoA. ATP + Acetyl-CoA + HCO3- <=> ADP + Orthophosphate + Malonyl-CoA (R00742, EC 6.4.1.2). Catalysed by acetyl-CoA carboxylase, biotin carboxylase subunit: Npun_R5951; acetyl-CoA carboxylase carboxyl transferase subunit alpha: Npun_R1709; acetyl-CoA carboxylase carboxyl transferase subunit beta: Npun_R2799; acetyl-CoA carboxylase biotin carboxyl carrier protein: Npun_R0439.
2. Malonyl-CoA => Malonyl-[acyl-carrier protein]. Malonyl-CoA + Acyl-carrier protein <=> CoA + Malonyl-[acyl-carrier protein] (R01626, EC 2.3.1.39). Catalysed by [acyl-carrier-protein] S-malonyltransferase: Npun_F0100.
3. From the substrate of step 1: Acetyl-CoA => Acetyl-[acyl-carrier protein]. Reaction R01624. No gene is listed for this step.
4. Acetyl-[acyl-carrier protein] + Malonyl-[acyl-carrier protein] => Acetoacetyl-[acp]. Reaction R04355 (Npun_R4558, Npun_F3640, Npun_R2070), as in step 1 of module M00083.
- Alternative to steps 3-4: Acetyl-CoA + Malonyl-[acyl-carrier protein] => Acetoacetyl-[acp]. Acetyl-CoA + Malonyl-[acyl-carrier protein] <=> Acetoacetyl-[acp] + CoA + CO2 (R10707, EC 2.3.1.180). Catalysed by 3-oxoacyl-[acyl-carrier-protein] synthase III: Npun_F0099, Npun_R2088.

Further reactions:
- Hexadecanoic acid => Palmitoyl-CoA. ATP + Hexadecanoic acid + CoA <=> AMP + Palmitoyl-CoA + Diphosphate (R01280, EC 6.2.1.3). Catalysed by long-chain-fatty-acid---CoA ligase: Npun_F6411, Npun_R2067.
- Acyl-[acyl-carrier protein] + Malonyl-[acyl-carrier protein] => 3-Oxoacyl-[acyl-carrier protein]. Acyl-[acyl-carrier protein] + Malonyl-[acyl-carrier protein] <=> 3-Oxoacyl-[acyl-carrier protein] + CO2 + Acyl-carrier protein (R02768, EC 2.3.1.179). Catalysed by 3-oxoacyl-[acyl-carrier-protein] synthase II: Npun_R4558, Npun_F3640, Npun_R2070.
- 3-Oxoacyl-[acyl-carrier protein] <=> (3R)-3-Hydroxyacyl-[acyl-carrier protein]. (3R)-3-Hydroxyacyl-[acyl-carrier protein] + NADP+ <=> 3-Oxoacyl-[acyl-carrier protein] + NADPH + H+ (R02767, EC 1.1.1.100). Catalysed by 3-oxoacyl-[acyl-carrier protein] reductase: Npun_R0619, Npun_F6576, Npun_F2349, Npun_F2112, Npun_F2231, Npun_R0706.
- (3R)-3-Hydroxyacyl-[acyl-carrier protein] <=> trans-2,3-Dehydroacyl-[acyl-carrier protein]. (3R)-3-Hydroxyacyl-[acyl-carrier protein] <=> trans-2,3-Dehydroacyl-[acyl-carrier protein] + H2O (R10208, EC 4.2.1.59). Catalysed by 3-hydroxyacyl-[acyl-carrier-protein] dehydratase: Npun_F2930.
- trans-2,3-Dehydroacyl-[acyl-carrier protein] <=> Acyl-[acyl-carrier protein]. Acyl-[acyl-carrier protein] + NAD+ <=> trans-2,3-Dehydroacyl-[acyl-carrier protein] + NADH + H+ (R01403, EC 1.3.1.9). Catalysed by enoyl-[acyl-carrier protein] reductase I: Npun_R5510.
- trans-2,3-Dehydroacyl-[acyl-carrier protein] <=> Acyl-[acyl-carrier protein]. Acyl-[acyl-carrier protein] + NADP+ <=> trans-2,3-Dehydroacyl-[acyl-carrier protein] + NADPH + H+ (R01404, EC 1.3.1.10). Catalysed by enoyl-[acyl-carrier protein] reductase I: Npun_R5510.
- Hexadecanoyl-[acp] + Malonyl-[acyl-carrier protein] => 3-Oxostearoyl-[acp]. Hexadecanoyl-[acp] + Malonyl-[acyl-carrier protein] <=> 3-Oxostearoyl-[acp] + Acyl-carrier protein + CO2 (R07762, EC 2.3.1.179). Catalysed by 3-oxoacyl-[acyl-carrier-protein] synthase II: Npun_R4558, Npun_F3640, Npun_R2070.
- 3-Oxostearoyl-[acp] <=> (3R)-3-Hydroxyoctadecanoyl-[acyl-carrier protein]. 3-Oxostearoyl-[acp] + NADPH + H+ <=> (3R)-3-Hydroxyoctadecanoyl-[acyl-carrier protein] + NADP+ (R07763, EC 1.1.1.100). Catalysed by 3-oxoacyl-[acyl-carrier protein] reductase: Npun_R0619, Npun_F6576, Npun_F2349, Npun_F2112, Npun_F2231, Npun_R0706.
- (3R)-3-Hydroxyoctadecanoyl-[acyl-carrier protein] <=> (2E)-Octadecenoyl-[acp]. (3R)-3-Hydroxyoctadecanoyl-[acyl-carrier protein] <=> (2E)-Octadecenoyl-[acp] + H2O (R07764, EC 2.3.1.-, 4.2.1.-). Catalysed by 3-hydroxyacyl-[acyl-carrier-protein] dehydratase: Npun_F2930.
- (2E)-Octadecenoyl-[acp] <=> Octadecanoyl-[acyl-carrier protein]. (2E)-Octadecenoyl-[acp] + NADH + H+ <=> Octadecanoyl-[acyl-carrier protein] + NAD+ (R07765, EC 1.3.1.9). Catalysed by enoyl-[acyl-carrier protein] reductase I: Npun_R5510.
- Long-chain fatty acid => Long-chain acyl-CoA. ATP + Long-chain fatty acid + CoA <=> AMP + Diphosphate + Long-chain acyl-CoA (R00390, EC 6.2.1.3). Catalysed by long-chain-fatty-acid---CoA ligase: Npun_F6411, Npun_R2067.
- Malonate => Malonyl-CoA. ATP + Malonate + CoA <=> AMP + Diphosphate + Malonyl-CoA (R12300, EC 6.2.1.76, 6.2.1.-). Catalysed by malonyl-CoA/methylmalonyl-CoA synthetase: Npun_R4594.

Other genes on the map:
- Npun_R4559: acyl carrier protein [K02078]

Modules complete in this genome:
- beta-Oxidation, acyl-CoA synthesis (M00086)
- Fatty acid biosynthesis, initiation (M00082)
- Fatty acid biosynthesis, elongation (M00083)
